Pyridoxine 5'-phosphate biosynthesis in Flavobacterium franklandianum

Class: Cofactor biosynthesis. Proteins placed by automatic annotation (unreviewed entries).

Sub-pathway: pyridoxine 5'-phosphate from D-erythrose 4-phosphate
Step 3 of 5: phosphoserine transaminase (EC 2.6.1.52). Genes: serC (FNW17_05510, A0A553CNG3)
  4-(phosphooxy)-L-threonine + 2-oxoglutarate = (R)-3-hydroxy-2-oxo-4-phosphooxybutanoate + L-glutamate [RHEA:16573]
  O-phospho-L-serine + 2-oxoglutarate = 3-phosphooxypyruvate + L-glutamate [RHEA:14329]
Step 5 of 5: pyridoxine 5'-phosphate synthase (EC 2.6.99.2). Genes: pdxJ (FNW17_02840, A0A553CQC5)
  3-amino-2-oxopropyl phosphate + 1-deoxy-D-xylulose 5-phosphate = pyridoxine 5'-phosphate + phosphate + 2 H2O + H(+) [RHEA:15265]
